Pathway: RNA polymerase - Novosphingobium decolorationis
KEGG pathway ndr03020
Organism: Novosphingobium decolorationis (Prokaryotes > Bacteria > Alphaproteobacteria > Novosphingobium)
The steps and any description are KEGG's general ones. This genome's genes are matched to them by orthology.
Only part of this genome's gene assignments is listed here.
Class: Genetic Information Processing > Transcription

[Genes]
  HT578_19365: DNA-directed RNA polymerase subunit alpha [K03040; EC 2.7.7.6]
  rpoB (HT578_15070): DNA-directed RNA polymerase subunit beta [K03043; EC 2.7.7.6]
  rpoC (HT578_15065): DNA-directed RNA polymerase subunit beta' [K03046; EC 2.7.7.6]
  HT578_05170: DNA-directed RNA polymerase subunit omega [K03060; EC 2.7.7.6]
